Terpenoid backbone biosynthesis in Lactobacillus salivarius ERR2221301
Subsystem of AGORA2 Lactobacillus salivarius ERR2221301, a genome-scale metabolic model of Lactobacillus salivarius ERR2221301, version 2.01. It holds 11 reactions and 3 genes.
Reactions are grouped by the subsystem they have in other AGORA2 strains.

reaction | equation | compartment | EC | gene rule | PMID
DXPS: 1-deoxy-D-xylulose 5-phosphate synthase | Glyceraldehyde 3-phosphate + proton + Pyruvate => Carbon dioxide + 1-deoxy-D-xylulose 5-phosphate | cytoplasm | 4.1.3.37 | ERR2221301.contigs.RAST.CDS.1163 | -
DXPRIi: 1-deoxy-D-xylulose reductoisomerase | 1-deoxy-D-xylulose 5-phosphate + proton + Nicotinamide adenine dinucleotide phosphate - reduced => 2-C-methyl-D-erythritol 4-phosphate + Nicotinamide adenine dinucleotide phosphate | cytoplasm | 1.1.1.267 | - | -
MEPCT: 2-C-methyl-D-erythritol 4-phosphate cytidylyltransferase | 2-C-methyl-D-erythritol 4-phosphate + CTP + proton => 4-(cytidine 5-diphospho)-2-C-methyl-D-erythritol + Diphosphate | cytoplasm | 2.7.7.60 | - | -
CDPMEK: 4-(cytidine 5-diphospho)-2-C-methyl-D-erythritol kinase | 4-(cytidine 5-diphospho)-2-C-methyl-D-erythritol + ATP => 2-phospho-4-(cytidine 5-diphospho)-2-C-methyl-D-erythritol + ADP + proton | cytoplasm | 2.7.1.148 | ERR2221301.contigs.RAST.CDS.1191 | -
MECDPS: 2-C-methyl-D-erythritol 2,4-cyclodiphosphate synthase | 2-phospho-4-(cytidine 5-diphospho)-2-C-methyl-D-erythritol => 2-C-methyl-D-erythritol 2,4-cyclodiphosphate + CMP | cytoplasm | 4.6.1.12 | - | -
MECDPDH2: 2C-methyl-D-erythritol 2,4 cyclodiphosphate dehydratase | 2-C-methyl-D-erythritol 2,4-cyclodiphosphate + Nicotinamide adenine dinucleotide - reduced => 1-hydroxy-2-methyl-2-(E)-butenyl 4-diphosphate + Water + Nicotinamide adenine dinucleotide | cytoplasm | 1.17.7.1 | - | -
DMPPS: 1-hydroxy-2-methyl-2-(E)-butenyl 4-diphosphate reductase (dmpp) | 1-hydroxy-2-methyl-2-(E)-butenyl 4-diphosphate + proton + Nicotinamide adenine dinucleotide - reduced => Dimethylallyl diphosphate + Water + Nicotinamide adenine dinucleotide | cytoplasm | 1.17.1.2 | - | -
GGTT: geranylgeranyltranstransferase | 2-trans,6-trans,10-trans-geranylgeranyl diphosphate(3-) + Isopentenyl diphosphate => all-trans-Pentaprenyl diphosphate + Diphosphate | cytoplasm | 2.5.1.81 | ERR2221301.contigs.RAST.CDS.874 | -
PPTT: trans-pentaprenyltranstransferase | Isopentenyl diphosphate + all-trans-Pentaprenyl diphosphate => all-trans-Hexaprenyl diphosphate + Diphosphate | cytoplasm | 2.5.1.90 | ERR2221301.contigs.RAST.CDS.874 | -
HEXTT: trans-hexaprenyltranstransferase | all-trans-Hexaprenyl diphosphate + Isopentenyl diphosphate => all-trans-Heptaprenyl diphosphate + Diphosphate | cytoplasm | 2.5.1.30 | ERR2221301.contigs.RAST.CDS.874 and unknown gene | -
HETT: all-trans-Heptaprenyltransferase | all-trans-Heptaprenyl diphosphate + Isopentenyl diphosphate => all-trans-Octaprenyl diphosphate + Diphosphate | cytoplasm | 2.5.1.90 | - | -